Organism: Simkania negevensis Z. Proteins placed by automatic annotation (unreviewed entries).

Sub-pathway: D-ribose 5-phosphate from D-ribulose 5-phosphate (non-oxidative stage)
Step 1 of 1: ribose-5-phosphate isomerase (EC 5.3.1.6). Genes: rpiA (SNE_A07910, F8L7D9)
  aldehydo-D-ribose 5-phosphate = D-ribulose 5-phosphate [RHEA:14657]

Sub-pathway: D-glyceraldehyde 3-phosphate and beta-D-fructose 6-phosphate from D-ribose 5-phosphate and D-xylulose 5-phosphate (non-oxidative stage)
Step 2 of 3: transaldolase (EC 2.2.1.2). Genes: tal-B (SNE_A15010, F8L963)
  D-sedoheptulose 7-phosphate + D-glyceraldehyde 3-phosphate = D-erythrose 4-phosphate + beta-D-fructose 6-phosphate [RHEA:17053]

Sub-pathway: D-ribulose 5-phosphate from D-glucose 6-phosphate (oxidative stage)
Step 1 of 3: glucose-6-phosphate dehydrogenase (NADP(+)) (EC 1.1.1.49); glucose-6-phosphate dehydrogenase [NAD(P)(+)] (EC 1.1.1.363). Genes: zwf (SNE_A09530, F8L7T2)
  D-glucose 6-phosphate + NADP(+) = 6-phospho-D-glucono-1,5-lactone + NADPH + H(+) [RHEA:15841]
Step 2 of 3: 6-phosphogluconolactonase (EC 3.1.1.31). Genes: pgl (SNE_A09510, F8L4V4)
  6-phospho-D-glucono-1,5-lactone + H2O = 6-phospho-D-gluconate + H(+) [RHEA:12556]
Step 3 of 3: phosphogluconate dehydrogenase (NADP(+)-dependent, decarboxylating) (EC 1.1.1.44). Genes: gnd (SNE_A05030, F8L6N2)
  6-phospho-D-gluconate + NADP(+) = D-ribulose 5-phosphate + CO2 + NADPH [RHEA:10116]

Pathway: pentose phosphate pathway (carbohydrate degradation) in Simkania negevensis Z.
